EMBL GEMs Thalassobaculum salexigens DSM 19539: genome-scale metabolic model of Thalassobaculum salexigens DSM 19539
Built automatically with CarveMe from the RefSeq genome (Machado et al. 2018, PMID 30192979).

The model has 1770 reactions, 1285 metabolites and 950 genes. Metabolites by compartment: cytosol 905, periplasm 202, extracellular space 178.
The model file names no subsystems; reactions are grouped by the subsystem or pathway that their identifiers have in BiGG, VMH, KEGG or MetaCyc, so a group may be only a fragment of its pathway.

Subsystems (reactions, genes):
- Exchange and demand reactions: 178, 0
- Cofactor and Prosthetic Group Biosynthesis: 128, 119
- Glycerophospholipid metabolism: 120, 17
- Cell Envelope Biosynthesis: 117, 52
- Transport, Inner Membrane: 109, 90
- Alternate Carbon Metabolism: 101, 98
- Nucleotide Salvage Pathway: 89, 63
- Transport, Outer Membrane Porin: 87, 4
- Transport: 71, 63
- Membrane Lipid Metabolism: 58, 37
- Lipopolysaccharide Biosynthesis / Recycling: 57, 30
- Inorganic Ion Transport and Metabolism: 42, 28
- Arginine and proline metabolism: 40, 38
- Murein Recycling: 27, 24
- PHAs Metabolism: 24, 3
- Transport, Outer Membrane: 24, 7
- Transport, extracellular: 23, 8
- Purine and Pyrimidine Biosynthesis: 20, 23
- Glycolysis / Gluconeogenesis: 20, 28
- Valine, leucine, and isoleucine metabolism: 19, 25
- Methionine Metabolism: 19, 20
- Tyrosine, Tryptophan, and Phenylalanine Metabolism: 19, 33
- Lysine metabolism: 16, 9
- Histidine metabolism: 16, 20
- Oxidative Phosphorylation: 16, 15
- Reactions with no subsystem: 15, 13
- Aromatic Compounds Degradation, B Ketoadipate pathway: 14, 13
- Threonine and Lysine Metabolism: 13, 20
- Folate Metabolism: 13, 13
- Murein Biosynthesis: 12, 6
- Citric Acid Cycle: 10, 13
- Alanine and Aspartate Metabolism: 10, 13
- Glycine and Serine Metabolism: 10, 16
- Membrane Metabolism: 10, 1
- Pyruvate metabolism: 9, 11
- Carbohydrates and related molecules: 9, 6
- Pentose phosphate pathway: 9, 10
- Cysteine Metabolism: 8, 11
- Nitrogen metabolism: 8, 12
- 4 hydroxyphenylacetate catabolism: 7, 6
- Tyrosine metabolism: 7, 6
- Amino Acid Metabolism: 7, 5
- Valine, leucine and isoleucine degradation: 7, 6
- Anaplerotic Reactions: 7, 9
- Vitamins and Cofactor Biosynthesis: 6, 4
- NAD Metabolism: 6, 3
- Lipids: 5, 3
- Methylglyoxal Metabolism: 5, 7
- Glutamate metabolism: 5, 7
- Nucleotides: 4, 3
- Glycine, serine and threonine metabolism: 4, 3
- Amino acids and related molecules: 4, 3
- Aromatic Acid Breakdown: 3, 2
- Fatty Acid Degradation: 3, 6
- Butanoate metabolism: 3, 2
- Nucleotide Metabolism: 3, 3
- TCA cycle: 3, 3
- Glycerolipid metabolism: 3, 4
- Other Amino Acid Metabolism: 3, 5
- Folate biosynthesis: 3, 1
- Pyrimidine catabolism: 3, 2
- Polyprenyl Metabolism: 3, 2
- Fatty acid activation: 3, 4
- Central Metabolism: 3, 5
- Glyoxylate and dicarboxylate metabolism: 3, 5
- Glycine, serine, alanine, and threonine metabolism: 3, 4
- Propanoate metabolism: 2, 3
- Redox Metabolism: 2, 2
- Alternate Carbon and Nitrogen source, Amines and Polyamines Metabolism: 2, 2
- Riboflavin metabolism: 2, 4
- Fructose and mannose metabolism: 2, 1
- Glyoxylate Metabolism: 2, 3
- Glutathione metabolism: 2, 3
- Biomass and maintenance functions: 2, 2
- Respiration: 2, 2
- Nucleotides and nucleic acids: 2, 3
- Pentose and glucuronate interconversions: 2, 1
- Benzoate degradation: 1, 3
- Aminosugars metabolism: 1, 0
- Pyruvate Met: 1, 1
- Purine metabolism (De novo): 1, 2
- Stickland Reaction: 1, 1
- Sulfur metabolism: 1, 1
- Cellulose Metabolism: 1, 0
- Other function: 1, 1
- Fatty Acid Metabolism: 1, 0
- Fatty acid synthesis: 1, 0
- Methane metabolism: 1, 4
- Wood Ljungadhl Pathway: 1, 1
- Phosphate and sulfur: 1, 0
- Energy Metabolism: 1, 0
- Membrane bioenergetics: 1, 1
- Photosynthesis: 1, 0
- Glycolysis: 1, 0
- One carbon pool by folate: 1, 2
- Purine metabolism: 1, 1
- Terpenoid backbone biosynthesis: 1, 1
- Citrate cycle (TCA cycle): 1, 1
- Respiratory chain: 1, 1
- Starch and sucrose metabolism: 1, 2
- Inositol phosphate metabolism: 1, 2
- 1 2 Propanediol Catabolism: 1, 0
- Channel-type facilitator: 1, 1
- Other: 1, 0
- Putative Transporters: 1, 1
- Vitamin B6 metabolism: 1, 3
- Pyridoxine Metabolism: 1, 1
- Alternate Carbon source: 1, 0
- PEP-dependent transporter: 1, 0
- Cofactor Metabolism: 1, 0
- Glycogen and sucrose metabolism: 1, 1
- Alanine, aspartate and glutamate metabolism: 1, 2
- Oxidoreduction of electron transfer metabolites: 1, 1
- SUCC transport: 1, 1
- Cofactor and Prosthetic Group Metabolism: 1, 3
- ATP-driven transport: 1, 5
- Thiamine metabolism: 1, 1
- Tryptophan metabolism: 1, 4
- Transport, ABC system: 1, 5

Biomass reaction Biomass reaction: 0.000215957 10-Formyltetrahydrofolate + 0.497466 L-Alanine + 0.000215957 S-Adenosyl-L-methionine + 0.286451 L-Arginine + 0.233442 L-Asparagine + 0.233442 L-Aspartate + 52.4155 ATP + 0.00504062 Calcium + 0.00504062 Chloride + 0.000557809 Coenzyme A + 9.68419e-05 Co2+ + 0.129292 CTP + 0.000686609 Cu2+ + 0.0886878 L-Cysteine + 0.0253397 DATP + 0.0261638 DCTP + 0.0261638 DGTP + 0.0253397 DTTP + 0.000215957 Flavin adenine dinucleotide oxidized + 0.00650293 Fe2+ + 0.00756142 Fe3+ + 0.254849 L-Glutamine + 0.254849 L-Glutamate + 0.59329 Glycine + 0.208303 GTP + 47.0666 H2O + 0.0917461 L-Histidine + 0.281354 L-Isoleucine + 0.189029 Potassium + 0.436303 L-Leucine + 0.332324 L-Lysine + 0.148832 L-Methionine + 0.00840103 Magnesium + 0.000215957 5,10-Methylenetetrahydrofolate + 0.000669178 Mn2+ + 9.68419e-05 Menaquinol 8 + 0.00177318 Nicotinamide adenine dinucleotide + 0.000432883 Nicotinamide adenine dinucleotide phosphate + 0.179414 L-Phenylalanine + 0.214074 L-Proline + 0.000215957 Pyridoxal 5'-phosphate + 0.000215957 Riboflavin + 0.208977 L-Serine + 0.004201 Sulfate + 0.000215957 5,6,7,8-Tetrahydrofolate + 0.000215957 Thiamine diphosphate + 0.245675 L-Threonine + 0.0550478 L-Tryptophan + 0.133541 L-Tyrosine + 0.0968419 Undecaprenyl-diphospho-N-acetylmuramoyl-(N-acetylglucosamine)-L-ala-D-glu-meso-2,6-diaminopimeloyl-D-ala-D-ala + 0.139553 UTP + 0.409798 L-Valine + 0.000330231 Zinc => 52.2462 ADP + 52.2462 H+ + 52.242 Phosphate + 0.749462 Diphosphate